Organism: Meridianimarinicoccus aquatilis. Proteins placed by automatic annotation (unreviewed entries).

Sub-pathway: glycine from L-serine
Step 1 of 1: glycine hydroxymethyltransferase (EC 2.1.2.1). Genes: glyA (E2L05_03870, A0A4R6B5E1)
  (6R)-5,10-methylene-5,6,7,8-tetrahydrofolate + glycine + H2O = (6S)-5,6,7,8-tetrahydrofolate + L-serine [RHEA:15481]

Pathway: glycine biosynthesis (amino-acid biosynthesis) in Meridianimarinicoccus aquatilis.
